UMP biosynthesis via salvage pathway in Clostridium thermosuccinogenes

Class: Pyrimidine metabolism. Proteins placed by automatic annotation (unreviewed entries).

Sub-pathway: UMP from uracil
Step 1 of 1: uracil phosphoribosyltransferase (EC 2.4.2.9). Genes: upp (CDQ84_04060, A0A2K2EWR0)
  UMP + diphosphate = 5-phospho-alpha-D-ribose 1-diphosphate + uracil [RHEA:13017]
